Betaine biosynthesis via choline pathway in Ensifer oleiphilus

Class: Amine and polyamine biosynthesis. Proteins placed by automatic annotation (unreviewed entries).

Sub-pathway: betaine from betaine aldehyde
Step 1 of 1: betaine-aldehyde dehydrogenase (EC 1.2.1.8). Genes: betB (HT585_04465, A0A7Y6Q391)
  betaine aldehyde + NAD(+) + H2O = glycine betaine + NADH + 2 H(+) [RHEA:15305]
Step 1 of 1: betaine-aldehyde dehydrogenase (EC 1.2.1.8); choline dehydrogenase (EC 1.1.99.1). Genes: betA (HT585_04460, A0A7Y6Q3B8)
  betaine aldehyde + NAD(+) + H2O = glycine betaine + NADH + 2 H(+) [RHEA:15305]
  choline + A = betaine aldehyde + AH2 [RHEA:17433]

Not placed at a step:
Other members. Genes: betI (HT585_04475, A0A7Y6Q2X8)
